# DNA damage response > nonhomologous end-joining (NHEJ) repair > LIG4-XRCC4 ligase complex > DNA ligase component LIG4

Organism: Chenopodium quinoa
Source: MapMan bin assignment (MapMan store resource 546)

Genes assigned to this bin (2):
- aur62000175-ra
- aur62039835-ra

Identifier: 14.4.3.1
Parent bin: DNA damage response > nonhomologous end-joining (NHEJ) repair > LIG4-XRCC4 ligase complex
